Organism: Bartonella grahamii as4aup. Proteins placed by automatic annotation (unreviewed entries).

Sub-pathway: D-ribose 5-phosphate from D-ribulose 5-phosphate (non-oxidative stage)
Step 1 of 1: ribose-5-phosphate isomerase (EC 5.3.1.6). Genes: rpiA (Bgr_07260, C6ACX3)
  aldehydo-D-ribose 5-phosphate = D-ribulose 5-phosphate [RHEA:14657]

Sub-pathway: D-glyceraldehyde 3-phosphate and beta-D-fructose 6-phosphate from D-ribose 5-phosphate and D-xylulose 5-phosphate (non-oxidative stage)
Step 2 of 3: transaldolase (EC 2.2.1.2). Genes: talC (Bgr_18880, C6AAP3)
  D-sedoheptulose 7-phosphate + D-glyceraldehyde 3-phosphate = D-erythrose 4-phosphate + beta-D-fructose 6-phosphate [RHEA:17053]

Sub-pathway: D-ribulose 5-phosphate from D-glucose 6-phosphate (oxidative stage)
Step 1 of 3: glucose-6-phosphate dehydrogenase (NADP(+)) (EC 1.1.1.49); glucose-6-phosphate dehydrogenase [NAD(P)(+)] (EC 1.1.1.363). Genes: zwf (Bgr_04210, C6AC38)
  D-glucose 6-phosphate + NADP(+) = 6-phospho-D-glucono-1,5-lactone + NADPH + H(+) [RHEA:15841]
Step 2 of 3: 6-phosphogluconolactonase (EC 3.1.1.31). Genes: pgl (Bgr_04220, C6AC39)
  6-phospho-D-glucono-1,5-lactone + H2O = 6-phospho-D-gluconate + H(+) [RHEA:12556]

Pathway: pentose phosphate pathway (carbohydrate degradation) in Bartonella grahamii as4aup.
